Organism: Trifolium pratense
Source: MapMan bin assignment (PLAZA 5.0)

Glutamate O-carboxy-methyltransferase (1):
TPR.G29763

Type-I arginine N-methyltransferase (1):
TPR.G1683

Type-II arginine N-methyltransferase (1):
TPR.G37701

O-carboxy-methyltransferase (2):
TPR.G28016, TPR.G9035

MapMan bin: Protein modification > methylation
Identifier: 18.10
Parent bin: Protein modification
Child terms with annotated genes: Protein modification > methylation > glutamate O-carboxy-methyltransferase (1); Protein modification > methylation > type-I arginine N-methyltransferase (PRMT10) (1); Protein modification > methylation > type-II arginine N-methyltransferase (PRMT7) (1); Protein modification > methylation > protein-S-isoprenylcysteine O-carboxy-methyltransferase (2)
